# Nucleotide excision repair - Streptomyces fungicidicus
KEGG pathway sfug03420
Organism: Streptomyces fungicidicus (Prokaryotes > Bacteria > Actinomycetota > Streptomyces)
Projected from a reference pathway through KEGG orthologs, so not all of it need apply to this organism.
Only part of this genome's gene assignments is listed here.
Class: Genetic Information Processing > Replication and repair

[Genes]
* CNQ36_01880: DNA ligase (NAD(+)) LigA [K01972; EC 6.5.1.2]
* CNQ36_27690: DNA ligase (NAD(+)) LigA [K01972; EC 6.5.1.2]
* CNQ36_08845: DNA polymerase I [K02335; EC 2.7.7.7]
* pcrA (CNQ36_21625): DNA helicase PcrA [K03657; EC 5.6.2.4]
* CNQ36_23485: ATP-dependent DNA helicase [K03657; EC 5.6.2.4]
* CNQ36_23505: ATP-dependent DNA helicase [K03657; EC 5.6.2.4]
* CNQ36_08555: excinuclease ABC subunit A [K03701]
* CNQ36_08595: excinuclease ABC subunit B [K03702]
* CNQ36_08530: excinuclease ABC subunit C [K03703]
* mfd (CNQ36_14215): transcription-repair coupling factor [K03723; EC 5.6.2.4]
* CNQ36_15495: helicase [K10843; EC 5.6.2.4]
